Alanine and Aspartate Metabolism in Maledivibacter halophilus M1
Subsystem of EMBL GEMs Maledivibacter halophilus M1, a genome-scale metabolic model of Maledivibacter halophilus M1. It holds 8 reactions and 13 genes.
The model file names no subsystems; reactions are grouped by the subsystem or pathway that their identifiers have in BiGG, VMH, KEGG or MetaCyc, so a group may be only a fragment of its pathway.

1. Alanine racemase (ALAR), EC 5.1.1.1
   L-Alanine <=> D-Alanine  (cytosol)
   Genes: WP_079490021.1

2. L-alanine transaminase (ALATA_L), EC 2.6.1.2
   2-Oxoglutarate + L-Alanine <=> L-Glutamate + Pyruvate  (cytosol)
   Genes: WP_079488645.1 or WP_079492221.1

3. Aspartate transaminase (ASPTA), EC 2.6.1.1
   2-Oxoglutarate + L-Aspartate <=> L-Glutamate + Oxaloacetate  (cytosol)
   Genes: WP_079488645.1 or WP_079488953.1 or WP_079489191.1 or WP_079490203.1 or WP_079492221.1 or WP_079492266.1 or WP_079493683.1 or WP_079493893.1

4. E L-alanine-alpha-keto acid aminotransferase (ASPTA6), EC 2.6.1.12
   L-Alanine + Oxaloacetate <=> L-Aspartate + Pyruvate  (cytosol)
   Genes: WP_079493683.1

5. Asparagine synthase (glutamine-hydrolysing) (ASNS1), EC 6.3.5.4
   L-Aspartate + ATP + L-Glutamine + H2O => AMP + L-Asparagine + L-Glutamate + H+ + Diphosphate  (cytosol)
   Genes: WP_079488460.1

6. L-asparaginase (ASNN), EC 3.5.1.38
   L-Asparagine + H2O => L-Aspartate + Ammonium  (cytosol)
   Genes: WP_079495884.1

7. Asparagine synthetase (ASNS2), EC 6.3.1.1
   L-Aspartate + ATP + Ammonium => AMP + L-Asparagine + H+ + Diphosphate  (cytosol)
   Genes: WP_079493660.1

8. L-aspartase (ASPT), EC 4.3.1.1
   L-Aspartate => Fumarate + Ammonium  (cytosol)
   Genes: WP_079492942.1